N-acetylmuramate degradation in Gluconacetobacter tumulicola

Class: Amino-sugar metabolism. Proteins placed by automatic annotation (unreviewed entries).

Member: N-acetylmuramic acid 6-phosphate etherase (EC 4.2.1.126). Genes: murQ (HLH29_12890, A0A7W4P750)
  N-acetyl-D-muramate 6-phosphate + H2O = N-acetyl-D-glucosamine 6-phosphate + (R)-lactate [RHEA:26410]
